PCDHGC3
Organism: Macaca mulatta

Receptors in cell-cell communication lists:
1. PCDHGC3: listed by ConnectomeDB2025; inferred from the human pair; PMID 20679223, 25171406